A KEGG organism pathway
Organism: Kalymmatonema gypsitolerans (Prokaryotes > Bacteria > Cyanobacteriota > Kalymmatonema)
The steps and any description are KEGG's general ones. This genome's genes are matched to them by orthology.
Only part of this genome's gene assignments is listed here.

Reactions:
L-Leucine <=> 4-Methyl-2-oxopentanoate. L-Leucine + 2-Oxoglutarate <=> 4-Methyl-2-oxopentanoate + L-Glutamate (R01090, EC 2.6.1.42). Catalysed by branched-chain amino acid aminotransferase: ilvE (NIES4073_14670).
Enzyme N6-(dihydrolipoyl)lysine => Enzyme N6-(lipoyl)lysine. Enzyme N6-(dihydrolipoyl)lysine + NAD+ <=> Enzyme N6-(lipoyl)lysine + NADH + H+ (R07618, EC 1.8.1.4). Catalysed by dihydrolipoyl dehydrogenase: NIES4073_47720.
Acetyl-CoA <=> Acetoacetyl-CoA. 2 Acetyl-CoA <=> CoA + Acetoacetyl-CoA (R00238, EC 2.3.1.9). Catalysed by acetyl-CoA C-acetyltransferase: NIES4073_12480.
(S)-Methylmalonate semialdehyde => Methylmalonate. (S)-Methylmalonate semialdehyde + NAD+ + H2O <=> Methylmalonate + NADH + H+ (R03869, EC 1.2.1.3). Catalysed by aldehyde dehydrogenase (NAD+): NIES4073_84690.
L-Valine <=> 3-Methyl-2-oxobutanoic acid. L-Valine + 2-Oxoglutarate <=> 3-Methyl-2-oxobutanoic acid + L-Glutamate (R01214, EC 2.6.1.42). Catalysed by branched-chain amino acid aminotransferase: ilvE.
2-Methyl-3-oxopropanoate => Propanoyl-CoA. 2-Methyl-3-oxopropanoate + CoA + NAD+ <=> Propanoyl-CoA + CO2 + NADH + H+ (R00922, EC 1.2.1.27). Catalysed by malonate-semialdehyde dehydrogenase (acetylating) / methylmalonate-semialdehyde dehydrogenase: NIES4073_83850.
L-Isoleucine <=> (S)-3-Methyl-2-oxopentanoic acid. L-Isoleucine + 2-Oxoglutarate <=> (S)-3-Methyl-2-oxopentanoic acid + L-Glutamate (R02199, EC 2.6.1.42). Catalysed by branched-chain amino acid aminotransferase: ilvE.

This pathway is Valine, leucine and isoleucine degradation - Kalymmatonema gypsitolerans.
KEGG pathway scys00280
Class: Metabolism > Amino acid metabolism
